Pathway: Pyruvate metabolism - Sphingomonas paeninsulae
KEGG pathway spha00620
Organism: Sphingomonas paeninsulae (Prokaryotes > Bacteria > Alphaproteobacteria > Sphingomonas)
The steps and any description are KEGG's general ones. This genome's genes are matched to them by orthology.
Class: Metabolism > Carbohydrate metabolism

[Pyruvate oxidation, pyruvate => acetyl-CoA (module M00307, complete in this genome)]
(1) Pyruvate + Thiamin diphosphate => 2-(alpha-Hydroxyethyl)thiamine diphosphate. Pyruvate + Thiamin diphosphate <=> 2-(alpha-Hydroxyethyl)thiamine diphosphate + CO2 (R00014, EC 1.2.4.1). Catalysed by pyruvate dehydrogenase E1 component subunit alpha: pdhA (D3Y57_05875); pyruvate dehydrogenase E1 component subunit beta: D3Y57_05880.
(2) 2-(alpha-Hydroxyethyl)thiamine diphosphate + Enzyme N6-(lipoyl)lysine <=> [Dihydrolipoyllysine-residue acetyltransferase] S-acetyldihydrolipoyllysine + Thiamin diphosphate (R03270, EC 1.2.4.1). Catalysed by pyruvate dehydrogenase E1 component subunit alpha: pdhA; pyruvate dehydrogenase E1 component subunit beta: D3Y57_05880.
(3) [Dihydrolipoyllysine-residue acetyltransferase] S-acetyldihydrolipoyllysine <=> Acetyl-CoA + Enzyme N6-(dihydrolipoyl)lysine. Acetyl-CoA + Enzyme N6-(dihydrolipoyl)lysine <=> CoA + [Dihydrolipoyllysine-residue acetyltransferase] S-acetyldihydrolipoyllysine (R02569, EC 2.3.1.12). Catalysed by pyruvate dehydrogenase E2 component (dihydrolipoyllysine-residue acetyltransferase): D3Y57_09120.
- Alternative to steps 1-3: Pyruvate => Acetyl-CoA. Pyruvate + CoA + NAD+ <=> Acetyl-CoA + CO2 + NADH + H+ (R00209, EC 1.2.1.104). Catalysed by pyruvate dehydrogenase E1 component subunit alpha: pdhA; pyruvate dehydrogenase E1 component subunit beta: D3Y57_05880; dihydrolipoyl dehydrogenase: lpdA (D3Y57_09115), lpdA (D3Y57_17515); pyruvate dehydrogenase E2 component (dihydrolipoyllysine-residue acetyltransferase): D3Y57_09120. Alternatively: 2 Reduced ferredoxin + Acetyl-CoA + CO2 + 2 H+ <=> 2 Oxidized ferredoxin + Pyruvate + CoA (R01196, EC 1.2.7.11). Catalysed by 2-oxoglutarate/2-oxoacid ferredoxin oxidoreductase subunit alpha: D3Y57_18095; 2-oxoglutarate/2-oxoacid ferredoxin oxidoreductase subunit beta: D3Y57_18100.
(4) Enzyme N6-(dihydrolipoyl)lysine <=> Enzyme N6-(lipoyl)lysine. Enzyme N6-(dihydrolipoyl)lysine + NAD+ <=> Enzyme N6-(lipoyl)lysine + NADH + H+ (R07618, EC 1.8.1.4). Catalysed by dihydrolipoyl dehydrogenase: lpdA.

[CAM (Crassulacean acid metabolism), light (module M00169, complete in this genome)]
(1) (S)-Malate <=> Pyruvate + CO2. (S)-Malate + NADP+ <=> Pyruvate + CO2 + NADPH + H+ (R00216, EC 1.1.1.40). Catalysed by malate dehydrogenase (oxaloacetate-decarboxylating)(NADP+): D3Y57_11495.
(2) Pyruvate <=> Phosphoenolpyruvate. ATP + Pyruvate + Orthophosphate <=> AMP + Phosphoenolpyruvate + Diphosphate (R00206, EC 2.7.9.1). Catalysed by pyruvate, orthophosphate dikinase: D3Y57_16460.

[Further reactions]
- Acetyl phosphate <=> Acetate. ATP + Acetate <=> ADP + Acetyl phosphate (R00315, EC 2.7.2.1). Catalysed by acetate kinase: D3Y57_00080.
- Oxaloacetate <=> (S)-Malate. (S)-Malate + NAD+ <=> Oxaloacetate + NADH + H+ (R00342, EC 1.1.1.37). Catalysed by malate dehydrogenase: mdh (D3Y57_17495).
- Phosphoenolpyruvate => Pyruvate. ATP + Pyruvate <=> ADP + Phosphoenolpyruvate (R00200, EC 2.7.1.40). Catalysed by pyruvate kinase: pyk (D3Y57_13305).
- Acetate <=> Acetyl adenylate. ATP + Acetate <=> Diphosphate + Acetyl adenylate (R00316, EC 6.2.1.1). Catalysed by acetyl-CoA synthetase: acs (D3Y57_10155).
- Acetyl adenylate <=> Acetyl-CoA. Acetyl adenylate + CoA <=> AMP + Acetyl-CoA (R00236, EC 6.2.1.1). Catalysed by acetyl-CoA synthetase: acs.
- Acetyl-CoA => Acetoacetyl-CoA. 2 Acetyl-CoA <=> CoA + Acetoacetyl-CoA (R00238, EC 2.3.1.9). Catalysed by acetyl-CoA C-acetyltransferase: D3Y57_02235, D3Y57_03970, D3Y57_05350, D3Y57_11390.
- Acetate <=> Acetyl-CoA. Succinyl-CoA + Acetate <=> Acetyl-CoA + Succinate (R10343, EC 2.8.3.18). Catalysed by succinyl-CoA:acetate CoA-transferase: D3Y57_00260.
- Acetyl-CoA => Malonyl-CoA. ATP + Acetyl-CoA + HCO3- <=> ADP + Orthophosphate + Malonyl-CoA (R00742, EC 6.4.1.2). Catalysed by acetyl-CoA carboxylase, biotin carboxylase subunit: accC (D3Y57_16990); acetyl-CoA carboxylase carboxyl transferase subunit alpha: D3Y57_18950; acetyl-CoA carboxylase carboxyl transferase subunit beta: D3Y57_18780; acetyl-CoA carboxylase biotin carboxyl carrier protein: accB (D3Y57_16995).
- Acetyl-CoA => alpha-Isopropylmalate. alpha-Isopropylmalate + CoA <=> Acetyl-CoA + 3-Methyl-2-oxobutanoic acid + H2O (R01213, EC 2.3.3.13). Catalysed by 2-isopropylmalate synthase: leuA (D3Y57_19760).
- Pyruvate <=> (R)-Lactate. (R)-Lactate + Quinone <=> Pyruvate + Hydroquinone (R11591, EC 1.1.5.12). Catalysed by D-lactate dehydrogenase (quinone): D3Y57_02625.
- (R)-Lactate <=> Pyruvate. (R)-Lactate + NAD+ <=> Pyruvate + NADH + H+ (R00704, EC 1.1.1.28). Catalysed by D-lactate dehydrogenase (quinone): D3Y57_02625.
- Oxaloacetate <=> Phosphoenolpyruvate. ATP + Oxaloacetate <=> ADP + Phosphoenolpyruvate + CO2 (R00341, EC 4.1.1.49). Catalysed by phosphoenolpyruvate carboxykinase (ATP): D3Y57_18305.
- Phosphoenolpyruvate => Pyruvate. Nucleoside triphosphate + Pyruvate <=> NDP + Phosphoenolpyruvate (R02320, EC 2.7.1.40). Catalysed by pyruvate kinase: pyk.
- (S)-Malate <=> Fumarate. (S)-Malate <=> Fumarate + H2O (R01082, EC 4.2.1.2). Catalysed by fumarate hydratase, class I: D3Y57_12785; fumarate hydratase, class II: fumC (D3Y57_10715).
- Ethanol <=> Acetaldehyde. Ethanol + NADP+ <=> Acetaldehyde + NADPH + H+ (R00746, EC 1.1.1.2). Catalysed by alcohol dehydrogenase (NADP+): D3Y57_00155, D3Y57_05330.
- Acetaldehyde <=> Acetyl-CoA. Acetaldehyde + CoA + NAD+ <=> Acetyl-CoA + NADH + H+ (R00228, EC 1.2.1.10). Catalysed by acetaldehyde dehydrogenase: D3Y57_15220.
- Acetaldehyde <=> Acetate. Acetaldehyde + NAD+ + H2O <=> Acetate + NADH + H+ (R00710, EC 1.2.1.3). Catalysed by aldehyde dehydrogenase (NAD+): D3Y57_03265, D3Y57_04450, D3Y57_08680, D3Y57_15080.
- Ethanol <=> Acetaldehyde. Ethanol + NAD+ <=> Acetaldehyde + NADH + H+ (R00754, EC 1.1.1.1). Catalysed by S-(hydroxymethyl)glutathione dehydrogenase / alcohol dehydrogenase: D3Y57_02585, D3Y57_10825, D3Y57_14825; alcohol dehydrogenase, propanol-preferring: D3Y57_00160, adhP (D3Y57_00200).
- (R)-S-Lactoylglutathione => (R)-Lactate. (R)-S-Lactoylglutathione + H2O <=> Glutathione + (R)-Lactate (R01736, EC 3.1.2.6). Catalysed by hydroxyacylglutathione hydrolase: gloB (D3Y57_10440), D3Y57_13110.
- (R)-S-Lactoylglutathione <=> Methylglyoxal. (R)-S-Lactoylglutathione <=> Glutathione + Methylglyoxal (R02530, EC 4.4.1.5). Catalysed by lactoylglutathione lyase: gloA (D3Y57_02605), D3Y57_10445.

[Modules complete in this genome]
- Pyruvate oxidation, pyruvate => acetyl-CoA (M00307)
- CAM (Crassulacean acid metabolism), light (M00169)
